MapMan bin: Solute transport > channels > MIP family > X-intrinsic protein (XIP)
Species: Aquilegia oxysepala
Database: MapMan bin assignment (PLAZA 5.0)
Identifier: 24.3.1.5
Parent bin: Solute transport > channels > MIP family

Genes assigned to this bin (4):
Aqoxy5G01028, Aqoxy6G01727, Aqoxy6G02057, Aqoxy6G01726
